Iron-sulfur cluster biosynthesis in Hanseniaspora opuntiae

Class: Cofactor biosynthesis. Proteins placed by automatic annotation (unreviewed entries).

Other members. Genes: AWRI3578_g795 (A0A1E5RRU7)
